Cholesterol metabolism in Jaculus jaculus

Class: Steroid metabolism. Proteins placed by automatic annotation (unreviewed entries).

Member: ferredoxin--NAD(P)(+) reductase (naphthalene dioxygenase ferredoxin-specific) (EC 1.18.1.7); ferredoxin--NADP(+) reductase (EC 1.18.1.2); adrenodoxin-NADP(+) reductase (EC 1.18.1.6). Genes: Fdxr (A0A8C5P4U4)
  2 reduced [2Fe-2S]-[ferredoxin] + NADP(+) + H(+) = 2 oxidized [2Fe-2S]-[ferredoxin] + NADPH [RHEA:20125]
  2 reduced [adrenodoxin] + NADP(+) + H(+) = 2 oxidized [adrenodoxin] + NADPH [RHEA:42312]
Member: cholesterol monooxygenase (side-chain-cleaving) (EC 1.14.15.6). Genes: LOC101603719 (A0A8C5K6R0)
  (20R,22R)-20,22-dihydroxycholesterol + 2 reduced [adrenodoxin] + O2 + 2 H(+) = 4-methylpentanal + pregnenolone + 2 oxidized [adrenodoxin] + 2 H2O [RHEA:34343]
  6 reduced [adrenodoxin] + cholesterol + 3 O2 + 6 H(+) = 4-methylpentanal + pregnenolone + 6 oxidized [adrenodoxin] + 4 H2O [RHEA:35739]
  (22R)-hydroxycholesterol + 2 reduced [adrenodoxin] + O2 + 2 H(+) = (20R,22R)-20,22-dihydroxycholesterol + 2 oxidized [adrenodoxin] + H2O [RHEA:34339]
  2 reduced [adrenodoxin] + cholesterol + O2 + 2 H(+) = (22R)-hydroxycholesterol + 2 oxidized [adrenodoxin] + H2O [RHEA:34335]
Member: galactosylceramidase (EC 3.2.1.46); glucosylceramidase (EC 3.2.1.45). Genes: Gba1 (A0A8C5KNU4)
  beta-D-glucosyl-N-(9Z-octadecenoyl)-sphing-4E-enine + cholesterol = N-(9Z-octadecenoyl)-sphing-4-enine + cholesteryl 3-beta-D-glucoside [RHEA:58324]
  1-(beta-D-galactosyl)-N-dodecanoylsphing-4-enine + cholesterol = cholesteryl 3-beta-D-galactoside + N-dodecanoylsphing-4-enine [RHEA:70255]
  a beta-D-glucosyl-(1<->1')-N-acylsphing-4-enine + cholesterol = cholesteryl 3-beta-D-glucoside + an N-acylsphing-4-enine [RHEA:58264]
  a beta-D-galactosyl-(1<->1')-N-acylsphing-4-enine + H2O = D-galactose + an N-acylsphing-4-enine [RHEA:14297]
  a beta-D-galactosyl-(1<->1')-N-acylsphing-4-enine + cholesterol = cholesteryl 3-beta-D-galactoside + an N-acylsphing-4-enine [RHEA:70235]
  cholesteryl 3-beta-D-glucoside + H2O = cholesterol + D-glucose [RHEA:11956]
  a beta-D-glucosyl-(1<->1')-N-acylsphing-4-enine + H2O = an N-acylsphing-4-enine + D-glucose [RHEA:13269]
  beta-D-glucosyl-(1<->1)-N-octadecanoylsphing-4-enine + cholesterol = cholesteryl 3-beta-D-glucoside + N-octadecanoylsphing-4-enine [RHEA:70311]
  beta-D-xylosyl-(1<->1')-N-(9Z-octadecenoyl)-sphing-4-enine + cholesterol = cholesteryl 3-beta-D-xyloside + N-(9Z-octadecenoyl)-sphing-4-enine [RHEA:70251]
  a beta-D-xylosyl-(1<->1')-N-acylsphing-4-enine + cholesterol = cholesteryl 3-beta-D-xyloside + an N-acylsphing-4-enine [RHEA:70239]
  beta-D-glucosyl-N-octanoylsphing-4E-enine + cholesterol = N-octanoylsphing-4-enine + cholesteryl 3-beta-D-glucoside [RHEA:70303]
  beta-D-glucosyl-(1<->1')-N-(15Z-tetracosenoyl)-sphing-4-enine + cholesterol = N-(15Z-tetracosenoyl)-sphing-4-enine + cholesteryl 3-beta-D-glucoside [RHEA:70315]
  beta-D-glucosyl-N-dodecanoylsphing-4-enine + cholesterol = N-dodecanoylsphing-4-enine + cholesteryl 3-beta-D-glucoside [RHEA:70307]
Other members. Genes: Star (A0A8C5KKT1)
